Organism: Acetobacter ascendens. Proteins placed by automatic annotation (unreviewed entries).

Member: anhydro-N-acetylmuramic acid kinase (EC 2.7.1.170). Genes: anmK (A4S02_09240, A0A1D8QZU0)
  1,6-anhydro-N-acetyl-beta-muramate + ATP + H2O = N-acetyl-D-muramate 6-phosphate + ADP + H(+) [RHEA:24952]

Pathway: 1,6-anhydro-N-acetylmuramate degradation (amino-sugar metabolism) in Acetobacter ascendens.
